Pathway: Cationic antimicrobial peptide (CAMP) resistance - Acinetobacter soli
KEGG pathway asol01503
Organism: Acinetobacter soli (Prokaryotes > Bacteria > other Gammaproteobacteria > Acinetobacter)
The steps and any description are KEGG's general ones. This genome's genes are matched to them by orthology.
Class: Human Diseases > Drug resistance: antimicrobial

## Interactions and regulation (reference wiring, genes placed by orthology)
- Key: -> activation, -| inhibition, => induced expression, =| repressed expression, --- binding, -+- dissociation, ..> indirect effect, -/- lost interaction, ... state change.
- BEN76_00360 [acrA] --- BEN76_00840 [acrB]/BEN76_00355 [acrB]
- the complex of BEN76_00360 [acrA] + BEN76_00840 [acrB]/BEN76_00355 [acrB] --- BEN76_14545 [tolC]
- BEN76_07035 [lpxA] -> KDO2-lipid A

## Genes
- BEN76_06840: lipid A phosphoethanolamine transferase [K03760; EC 2.7.8.43]
- BEN76_01590: serine protease [K04771; EC 3.4.21.107]
- BEN76_13465: disulfide bond formation protein DsbA [K03673; EC 1.8.4.15]
- BEN76_13315: peptidylprolyl isomerase A [K03767; EC 5.2.1.8]
- BEN76_00360: efflux transporter periplasmic adaptor subunit [K03585]
- BEN76_00840: multidrug efflux RND transporter permease [K18138]
- BEN76_00355: multidrug efflux RND transporter permease [K18138]
- BEN76_14545: RND transporter [K12340]
- BEN76_07035: acyl-[acyl-carrier-protein]--UDP-N-acetylglucosamine O-acyltransferase [K00677; EC 2.3.1.129]
- BEN76_02570: hypothetical protein [K14205; EC 2.3.2.3]
